Gluconeogenesis in Flavobacterium rhamnosiphilum

Class: Carbohydrate biosynthesis. Proteins placed by automatic annotation (unreviewed entries).

Member: pyruvate, water dikinase (EC 2.7.9.2). Genes: E0I26_12505 (A0A4R5F4X7)
  pyruvate + ATP + H2O = phosphoenolpyruvate + AMP + phosphate + 2 H(+) [RHEA:11364]
Member: glucose-6-phosphate isomerase (EC 5.3.1.9). Genes: pgi (E0I26_01630, A0A4R5FCI0)
  alpha-D-glucose 6-phosphate = beta-D-fructose 6-phosphate [RHEA:11816]
Member: triose-phosphate isomerase (EC 5.3.1.1). Genes: tpiA (E0I26_10535, A0A4R5F6H4)
  D-glyceraldehyde 3-phosphate = dihydroxyacetone phosphate [RHEA:18585]
Member: phosphoenolpyruvate carboxykinase (ATP) (EC 4.1.1.49). Genes: pckA (E0I26_05840, A0A4R5FAE9)
  oxaloacetate + ATP = phosphoenolpyruvate + ADP + CO2 [RHEA:18617]
